XPOT: predicted functional interactions
Reactome functional interaction network. Organism: Homo sapiens.

XPOT has a predicted functional interaction (classifier score) with IPO7 (0.88), XPO6 (0.89), XPO7 (0.96).